Organism: Brassica napus
Source: MapMan bin assignment (PLAZA 5.0)

Mitochondrial ribosome (203):
A01p00780, A01p03870, A01p06810, A01p07260, A01p19710, A01p30780, A01p31250, A01p36790, A02p01180, A02p02000, A02p02420, A02p02960, A02p06080, A02p08860, A02p09830, A02p11320, A02p21790, A02p23300, A02p23990, A02p35140, A02p38770, A02p42340, A03p04230, A03p05170, A03p06530,
A03p07040, A03p09130, A03p09910, A03p24660, A03p32350, A03p33340, A03p34480, A03p40820, A03p42710, A03p43380, A03p60400, A03p63610, A03p64230, A03p65440, A03p65840, A04p09400, A04p09410, A04p09560, A04p20210, A04p26440, A05p02400, A05p03340, A05p04180, A05p11160, A05p12050,
A05p26470, A05p30670, A05p30870, A05p32330, A05p37030, A05p41960, A05p43710, A06p04970, A06p08200, A06p11880, A06p12700, A06p18660, A06p31470, A06p33230, A06p34500, A06p37330, A06p46130, A07p00590, A07p02340, A07p08550, A07p31190, A07p43050, A07p45080, A08p18600, A08p19020,
A08p21130, A08p22720, A08p31300, A09p03290, A09p05450, A09p06900, A09p08760, A09p08770, A09p22150, A09p34510, A09p37440, A09p59050, A09p61160, A09p66160, A09p66580, A10p05770, A10p10560, A10p12420, A10p14260, A10p20820, A10p23630, A10p24190, A10p24760, A10p25980, BNapus_Darmor_BZH_scaffold_234p00060,
BNapus_Darmor_BZH_scaffold_234p00200, BNapus_Darmor_BZH_scaffold_38p01760, C01p00890, C01p01510, C01p04180, C01p07550, C01p08020, C01p39120, C01p39820, C01p46710, C01p52890, C02p06210, C02p06670, C02p07600, C02p14770, C02p16370, C02p18700, C02p35090, C02p37040, C02p37840, C02p53770, C02p58320, C02p62220, C02p62560, C03p04680,
C03p05970, C03p07550, C03p08020, C03p10660, C03p11490, C03p29400, C03p39400, C03p40580, C03p41940, C03p48850, C03p49710, C03p52430, C03p53300, C03p59220, C03p61490, C03p64380, C03p74560, C03p87960, C03p88060, C03p88440, C04p02850, C04p03910, C04p04950, C04p14510, C04p22280,
C04p32130, C04p54460, C04p55920, C04p63850, C05p05290, C05p05910, C05p09760, C05p14060, C05p15000, C05p15990, C05p31050, C05p39630, C05p41060, C05p46550, C05p46800, C05p48970, C05p55460, C05p61210, C05p63290, C06p36240, C06p51700, C06p53910, C07p01050, C07p04460, C07p13360,
C07p29360, C07p41140, C07p44050, C07p61180, C07p61690, C07p62540, C07p62810, C08p04210, C08p17530, C08p24080, C08p42330, C08p44760, C08p50320, C08p50760, C09p03490, C09p07630, C09p09930, C09p09960, C09p21580, C09p28280, C09p28310, C09p42780, C09p45840, C09p57700, C09p61890,
C09p62870, C09p63590, C09p65060

Plastidial ribosome (232):
A09p25090, C02p15280, C02p54500, A09p05060, A09p47210, A10p24760, C04p35630, C04p09540, C01p51960, A07p40910, A02p10140, BNapus_Darmor_BZH_scaffold_287p00030, A09p03290, A03p06530, BNapus_Darmor_BZH_scaffold_253p00390, A07p43900, A05p34280, A06p23130, C08p39560, C09p05470, BNapus_Darmor_BZH_scaffold_253p00370, A06p40860, A02p02420, A09p49780, A10p03720,
C07p30880, A10p11820, A09p14390, C06p23130, C03p46130, C08p29470, A08p08790, C04p50930, C02p07380, C02p28720, BNapus_Darmor_BZH_scaffold_287p00070, C09p40390, C09p17310, BNapus_Darmor_BZH_scaffold_287p00190, C01p04060, BNapus_Darmor_BZH_scaffold_287p00270, A06p42360, C02p06670, A09p67570, A08p25330, C09p00670, C06p49340, A10p23270, A03p08530, A09p45240,
C09p62870, C09p59230, A01p26720, C04p53670, A10p21600, C03p37530, A09p37340, C09p07180, C02p35700, C02p35090, C06p22950, C02p28770, C09p30110, A02p02000, BNapus_Darmor_BZH_scaffold_287p00180, C03p75510, A08p08060, A03p30840, C02p43580, C09p17730, A07p35030, A09p45210, C07p37000, C06p52530, C09p63590,
C07p40030, C05p05390, C09p24720, C09p40110, A01p03780, BNapus_Darmor_BZH_scaffold_188p00130, C05p54820, A06p34130, A08p04780, C03p38140, A03p39200, A10p24190, A06p38180, A06p23300, A05p07890, C07p37010, A09p45220, C02p60160, C02p25030, A07p03810, C04p29830, C08p51940, C05p03420, C05p55460, A09p23360,
A09p56610, A02p35660, A04p25750, A03p14540, A06p22370, A04p18400, C03p60860, A07p23120, A05p36420, A06p40870, C06p51700, C09p59250, A07p43050, A03p06840, C09p44940, A06p35310, C09p29480, C04p62980, C06p32950, C06p23030, C02p53770, A07p29120, C04p63370, A09p14650, A07p40610,
C06p22020, C01p52890, C05p52040, C08p32160, BNapus_Darmor_BZH_scaffold_253p00110, BNapus_Darmor_BZH_scaffold_188p00120, C07p06090, C06p23830, A03p23920, A02p43790, C02p60170, C06p22960, C06p48980, C01p22930, C09p32130, C06p21370, C06p21400, C02p43570, C07p34980, C03p28540, A05p00010, BNapus_Darmor_BZH_scaffold_253p00240, BNapus_Darmor_BZH_scaffold_147p00020, BNapus_Darmor_BZH_scaffold_253p00050, A02p02770,
C01p49380, C06p23020, A03p31970, C02p62560, C03p09940, A09p03530, C03p07550, C01p07060, A09p23350, A04p14010, C03p47570, C09p61340, A06p32070, A01p40420, C01p22870, A03p63110, A02p35140, C04p48040, C02p63940, A04p03610, A04p00070, A04p26030, A09p06460, A09p22910, C03p58060,
A02p15220, A06p45220, A09p00050, A06p23260, C06p42840, C04p40770, C06p37480, C09p40100, C05p32430, C03p38110, C05p27750, C07p60740, C09p30100, C03p07840, C08p27420, C09p29560, A02p04550, C01p22950, C01p22940, A04p11060, A08p13230, A02p21790, A01p35480, C04p15650, C02p06210,
C01p22900, C03p38990, C04p03490, A05p37030, C09p40120, A01p40680, C03p38130, C04p42970, A03p20200, C09p40130, C07p16610, BNapus_Darmor_BZH_scaffold_188p00100, A07p31910, C02p60180, BNapus_Darmor_BZH_scaffold_253p00350, C06p22970, A03p38040, C02p43590, A07p34000, A09p33350, C01p34110, A07p22040, A05p02860, A10p05890, C08p05150,
BNapus_Darmor_BZH_scaffold_287p00200, A04p07210, BNapus_Darmor_BZH_scaffold_253p00340, C02p16840, A01p38830, C09p03490, A02p22280

Translation initiation (24):
A03p29300, C06p03190, C06p20230, A07p04140, C05p15640, A02p43620, A04p18380, C06p39860, A03p60250, A02p26340, C03p57690, A02p43630, C03p35390, C04p53650, C03p57670, C07p06570, C07p58160, A06p13140, A09p28030, C09p35540, A07p33470, C02p41880, C08p17770, A08p31030

Translation elongation (28):
A08p14750, A06p47080, A05p33720, C01p10470, A03p30720, C09p74740, A01p12050, C09p19280, A09p02250, A01p08930, C07p50870, A10p33800, A03p29140, C05p50730, A09p16030, C05p59120, C07p27470, C08p06840, C01p14350, C03p37420, A05p05120, A09p28100, C09p02350, C09p35600, A05p40060,
A03p52410, C04p05970, C03p82880

Translation termination (17):
C04p30340, A05p16360, C06p17510, A05p00780, A09p54760, C04p00940, C08p32500, A09p50130, A04p00220, A03p32340, C08p37620, A09p54980, C04p27150, C08p37890, C03p39390, C04p30040, A04p00460

Peptide deformylation (6):
C05p13550, C09p62480, A09p61430, A10p24010, C08p44990, A06p11430

MapMan bin: Protein biosynthesis > organelle machinery
Identifier: 17.7
Parent bin: Protein biosynthesis
Child terms with annotated genes: Protein biosynthesis > organelle machinery > mitochondrial ribosome (203); Protein biosynthesis > organelle machinery > plastidial ribosome (232); Protein biosynthesis > organelle machinery > translation initiation (24); Protein biosynthesis > organelle machinery > translation elongation (28); Protein biosynthesis > organelle machinery > translation termination (17); Protein biosynthesis > organelle machinery > peptide deformylation (6)
